Organism: Phallusia mammillata. Proteins placed by automatic annotation (unreviewed entries).

Sub-pathway: (S)-3-hydroxy-3-methylglutaryl-CoA from 3-isovaleryl-CoA
Step 1 of 3: isovaleryl-CoA dehydrogenase (EC 1.3.8.4); short-chain acyl-CoA dehydrogenase (EC 1.3.8.1). Genes: Ivd (A0A6F9DFN6)
  3-methylbutanoyl-CoA + oxidized [electron-transfer flavoprotein] + H(+) = 3-methylbut-2-enoyl-CoA + reduced [electron-transfer flavoprotein] [RHEA:12276]
  pentanoyl-CoA + oxidized [electron-transfer flavoprotein] + H(+) = (2E)-pentenoyl-CoA + reduced [electron-transfer flavoprotein] [RHEA:43456]
  hexanoyl-CoA + oxidized [electron-transfer flavoprotein] + H(+) = (2E)-hexenoyl-CoA + reduced [electron-transfer flavoprotein] [RHEA:43464]
  butanoyl-CoA + oxidized [electron-transfer flavoprotein] + H(+) = (2E)-butenoyl-CoA + reduced [electron-transfer flavoprotein] [RHEA:24004]
Step 2 of 3: methylcrotonoyl-CoA carboxylase (EC 6.4.1.4). Genes: Mccc2-002 (A0A6F9DKF8), Mccc2-001 (A0A6F9DKW9)
  3-methylbut-2-enoyl-CoA + hydrogencarbonate + ATP = 3-methyl-(2E)-glutaconyl-CoA + ADP + phosphate + H(+) [RHEA:13589]

Pathway: L-leucine degradation (amino-acid degradation) in Phallusia mammillata.
